Organism: Digitaria exilis
Source: MapMan bin assignment (PLAZA 5.0)

Genes assigned to this bin (2):
- Dexi9A01G0000570
- Dexi9B01G0000500

MapMan bin: Solute transport > porins > outer membrane porin (OEP24)
Identifier: 24.4.4
Parent bin: Solute transport > porins
